Pathway: Naphthalene degradation - Shewanella japonica
KEGG pathway sja00626
Organism: Shewanella japonica (Prokaryotes > Bacteria > other Gammaproteobacteria > Shewanella)
Projected from a reference pathway through KEGG orthologs, so not all of it need apply to this organism.
Class: Metabolism > Xenobiotics biodegradation and metabolism

[Reactions]
* 1-Hydroxymethylnaphthalene => 1-Naphthaldehyde. 1-Hydroxymethylnaphthalene + NAD+ <=> 1-Naphthaldehyde + NADH + H+ (R06917, EC 1.1.1.1). Catalysed by S-(hydroxymethyl)glutathione dehydrogenase / alcohol dehydrogenase: SJ2017_4194; acetaldehyde dehydrogenase / alcohol dehydrogenase: SJ2017_1975; alcohol dehydrogenase: SJ2017_2900.
* (2-Naphthyl)methanol => 2-Naphthaldehyde. (2-Naphthyl)methanol + NAD+ <=> 2-Naphthaldehyde + NADH + H+ (R06927, EC 1.1.1.1). Catalysed by S-(hydroxymethyl)glutathione dehydrogenase / alcohol dehydrogenase: SJ2017_4194; acetaldehyde dehydrogenase / alcohol dehydrogenase: SJ2017_1975; alcohol dehydrogenase: SJ2017_2900.
